# Morchella eximia DOB1602 v1.0 (Morexim1)

Carbohydrate-active enzymes of this genome, by CAZy family (JGI protein ids).
Taxonomy ID: 1582338
Lineage: cellular organisms; Eukaryota; Opisthokonta; Fungi; Dikarya; Ascomycota; saccharomyceta; Pezizomycotina; Pezizomycetes; Pezizales; Morchellaceae; Morchella; Morchella sect. Distantes
PMID: 40769152
Glycoside Hydrolases (GH) in 182 proteins; GlycosylTransferases (GT) in 71 proteins; Polysaccharide Lyases (PL) in 22 proteins; Carbohydrate Esterases (CE) in 23 proteins; Auxiliary Activitys (AA) in 57 proteins; Carbohydrate-Binding Modules (CBM) in 52 proteins

GH1
  685827
  636287
  199355
GH2
  651421
  642190
  408841
  630776
GH3
  691949
  569940
  646626
  635958
  562395
  619161
  630153
  665338
  578315
  565264
  148915
GH3+CBM1
  657627
GH5
  662513
  624707
  657156
  658544
  687325
  662134
  221298
  639345
  570411
  631861
  266422
  618928
  687672
  556782
GH6
  718209
  631473
GH7
  720814
  652962
GH10
  629064
GH12
  595713
GH13
  629963
  567706
  654489
  642966
GH13+GH133
  614766
GH15
  589842
  108701
GH16
  677141
  680240
  571675
  607764
  325649
  125796
  684273
  632564
  560138
GH17
  335569
  103486
  687120
  689535
  617531
  673968
  668351
GH18
  689551
  554983
  657049
GH20
  652726
  661019
GH27
  648426
  594536
  693472
  617857
GH27+CBMnc
  590109
GH28
  662705
  279779
  633778
  717883
  617885
GH31
  382604
  659615
  652649
  650666
  566107
  659446
  703796
  146262
  567733
GH32
  559376
GH35
  685947
  622964
  672506
  615101
  661262
GH36
  558390
  660785
GH37
  558349
GH38
  703728
GH39
  671929
GH43
  633874
  585670
  658275
  686895
  627433
  686770
  718265
  441662
GH43+CBM35
  625162
  595326
GH43+CBM91
  646927
  652731
GH45
  690054
GH47
  237035
  639988
  706978
  655408
  708063
GH51
  689880
  556142
  572448
  240216
  180094
GH53
  354187
GH55
  584126
  612999
GH63
  646839
GH65+CBMnc
  634689
GH71
  660195
GH72
  565924
  612741
  647516
GH72+CBM43
  561489
GH74
  647775
GH75
  143553
  649460
GH76
  655309
  615252
  558213
  7766
GH78
  53069
  633935
GH79
  684409
GH81
  556076
GH85
  632465
GH88
  563180
  715563
GH92
  688933
GH93
  631275
GH95
  692080
  651448
GH105
  612021
  642644
GH106
  693477
GH115
  585673
  300864
GH125
  608027
GH127
  642713
GH128
  608095
GH131+CBM1
  591293
GH132
  87094
  452680
GH134
  666937
GH140
  683496
  720642
GH152
  679843
GH154
  599949
GHnc
  693873
  627893
  377295
  122244
  717890
GT1
  658693
  703992
  682046
  675586
  662770
GT2
  556346
  581531
  620191
  308460
  667418
  724953
  308207
  347527
  609593
  555997
GT3
  568080
GT4
  582034
  564094
  647589
  654264
GT8
  644564
  647929
  673525
  554418
GT15
  626741
  315600
  475769
  720311
  689234
GT20
  569960
  665452
  566883
GT21
  261229
GT22
  635507
  264504
  727689
  659791
GT23
  301434
GT24
  639381
GT32
  692005
  563416
GT33
  631844
GT34
  560925
  26115
  633178
GT35
  667236
GT39
  649203
  638624
  653671
GT41
  608177
GT48
  671161
GT50
  597493
GT57
  79216
  681812
  599229
GT58
  690204
GT59
  569522
GT62
  647353
  95755
  555851
GT66
  636855
GT69
  642267
  75140
GT76
  654184
GT90
  622727
  727371
  468943
GTnc
  630156
  588969
  693021
  556527
PL1
  485605
  690790
  623767
  588833
  655000
  632256
  578645
  773
  612319
  181741
PL3
  622665
  655825
  374773
  213404
PL4
  559008
  578250
  159897
  556022
  641641
  317980
PL42
  639412
CE1
  557346
CE3
  656420
CE4
  640508
CE5
  669180
  665002
  655829
  665337
  680753
  688501
CE8
  649538
  623765
CE12
  668271
  630667
CE16
  20343
  626700
AA1
  359223
  590085
  691566
  555820
AA2
  702808
AA3
  656476
  661777
  649476
  647156
  661961
  725730
  394433
  661244
AA6
  253754
AA7
  620008
AA8+AA3+CBM1
  588000
  595620
AA9
  654512
  681704
  636010
  221432
  617379
  660141
  673053
  620883
  642173
  635826
  632268
  688081
  126173
  642543
  632214
  637372
  709297
  615106
  665836
AA9+CBM1
  631098
  642180
  649491
  635018
AA11
  680124
  555185
  565522
  679513
  660223
  317033
  649745
  381108
  393601
AA12
  682232
AA14
  706110
  5657
AA16
  669398
AAnc
  641804
CBM1
  684911
  648401
CBM1+CE12
  431899
CBM1+CE16
  649612
  145908
CBM1+GH10
  632320
  637986
CBM1+GH27
  644953
CBM1+GH5
  722487
  620380
CBM1+GH6
  647764
CBM1+PL1
  635961
CBM13
  630877
  651702
  673796
CBM18+CBM18+CBM18
  608886
CBM18+CBM18+CBM18+CBM18+AA5
  607635
CBM18+CBM18+CBM18+CE4
  624983
CBM18+CBM18+CE4
  623505
CBM18+CE4
  634469
  648421
  710680
CBM18+GH16
  688414
CBM18+GH18
  681301
CBM21
  710537
  658462
CBM21+GH13
  654473
CBM35+GH26
  582202
CBM35+GH26+CBM1
  632437
CBM48
  609794
  560816
  558353
CBM48+GH13
  48750
CBM50
  718830
  676811
CBM52+CBM52
  716879